Protein neddylation in Lachancea quebecensis

Class: Protein modification. Proteins placed by automatic annotation (unreviewed entries).

Other members. Genes: LAQU0_S04e06612g (A0A0P1KQR5)
